Lipid metabolism > glycerolipid biosynthesis > phosphatidylserine > base-exchange pathway > base-exchange-type phosphatidylserine synthase
Ananas comosus, MapMan bin assignment (PLAZA 5.0)

Identifier: 5.2.6.1.1
Parent bin: Lipid metabolism > glycerolipid biosynthesis > phosphatidylserine > base-exchange pathway

Genes assigned to this bin (2):
- Aco020811
- Aco021829
